Glycerol degradation via glycerol kinase pathway in Halodesulfurarchaeum formicicum

Class: Polyol metabolism. Proteins placed by automatic annotation (unreviewed entries).

Sub-pathway: glycerone phosphate from sn-glycerol 3-phosphate (anaerobic route)
Step 1 of 1: glycerol-3-phosphate dehydrogenase (EC 1.1.5.3). Genes: glpA (HSR6_0869, A0A1J1AB10)
  a quinone + sn-glycerol 3-phosphate = dihydroxyacetone phosphate + a quinol [RHEA:18977]
